AGORA2 Acidovorax caeni R 24608: Fructose and mannose metabolism
Organism: Acidovorax caeni R 24608
4 reactions and 4 genes.

- D-Fructose 1-phosphate <=> Dihydroxyacetone phosphate + D-Glyceraldehyde in the cytosol. D-Fructose 1-Phosphate D-Glyceraldehyde-3-Phosphate-Lyase (EC 4.1.2.13), encoded by BN2503_RS03240. Rhea 30854; KEGG R02568; MetaNetX MNXR99460.
- GDP + H+ + D-Mannose 1-phosphate => GDP-alpha-D-mannose(2-) + phosphate in the cytosol. Mannose-1-Phosphate Guanylyltransferase (GDP) (EC 2.7.7.22), encoded by BN2503_RS12630. Rhea 12908; KEGG R00883; MetaNetX MNXR101376.
- GDP-alpha-D-mannose(2-) => GDP-4-dehydro-6-deoxy-alpha-D-mannose(2-) + H2O in the cytosol. GDP-D-Mannose Dehydratase (EC 4.2.1.47), encoded by BN2503_RS12625. Rhea 23823; KEGG R00888; MetaNetX MNXR100377.
- D-Mannose 1-phosphate <=> D-Mannose 6-phosphate in the cytosol. Phosphomannomutase (EC 5.4.2.8), encoded by BN2503_RS11750. Rhea 11143; KEGG R01818; MetaNetX MNXR101729.

Genes: BN2503_RS03240, BN2503_RS12625, BN2503_RS12630, BN2503_RS11750